Bostr.13671s0120 targets
Boechera stricta, PlantRegMap

Method: promoter scan with the factor's binding motif, no further support

Genes with the motif in their promoter (400):
Bostr.0142s0003, Bostr.0556s0184, Bostr.0556s0279, Bostr.0556s0368, Bostr.0556s0408, Bostr.0556s0449, Bostr.0556s0615, Bostr.0556s0633, Bostr.0556s0754, Bostr.0556s0781, Bostr.0568s0068, Bostr.0568s0161, Bostr.0568s0322, Bostr.0568s0365, Bostr.0568s0399, Bostr.0568s0435, Bostr.0597s0126, Bostr.0697s0005, Bostr.0941s0001, Bostr.10040s0114, Bostr.10040s0156, Bostr.10040s0162, Bostr.10040s0318, Bostr.10064s0062, Bostr.10199s0003,
Bostr.10199s0018, Bostr.10199s0092, Bostr.10199s0101, Bostr.10273s0008, Bostr.10273s0089, Bostr.10273s0136, Bostr.10273s0142, Bostr.10273s0159, Bostr.10273s0171, Bostr.10273s0225, Bostr.10273s0242, Bostr.10273s0323, Bostr.10273s0459, Bostr.10689s0043, Bostr.10689s0051, Bostr.11793s0093, Bostr.11793s0123, Bostr.12302s0069, Bostr.12302s0101, Bostr.12645s0038, Bostr.12659s0019, Bostr.12659s0292, Bostr.12659s0320, Bostr.12722s0013, Bostr.13129s0211,
Bostr.13129s0273, Bostr.13129s0466, Bostr.13129s0470, Bostr.13158s0077, Bostr.13158s0128, Bostr.13158s0214, Bostr.13158s0258, Bostr.13175s0011, Bostr.13175s0071, Bostr.13208s0035, Bostr.13404s0005, Bostr.13404s0060, Bostr.13404s0061, Bostr.13404s0073, Bostr.13671s0018, Bostr.13671s0028, Bostr.13671s0119, Bostr.13671s0130, Bostr.13671s0170, Bostr.13671s0172, Bostr.13671s0222, Bostr.13671s0230, Bostr.13671s0252, Bostr.13671s0289, Bostr.13671s0481,
Bostr.13671s0482, Bostr.14419s0027, Bostr.1460s0016, Bostr.1460s0037, Bostr.1460s0058, Bostr.1460s0059, Bostr.1460s0120, Bostr.1460s0179, Bostr.14881s0001, Bostr.15697s0057, Bostr.15697s0209, Bostr.15697s0326, Bostr.15697s0401, Bostr.15733s0001, Bostr.15774s0148, Bostr.15774s0170, Bostr.15774s0175, Bostr.15774s0182, Bostr.15774s0255, Bostr.15774s0303, Bostr.15774s0338, Bostr.16335s0030, Bostr.16335s0038, Bostr.16335s0071, Bostr.17584s0012,
Bostr.1774s0004, Bostr.1774s0016, Bostr.1774s0026, Bostr.1774s0040, Bostr.18351s0103, Bostr.18351s0153, Bostr.18351s0157, Bostr.18351s0176, Bostr.18351s0183, Bostr.18351s0225, Bostr.18473s0131, Bostr.18473s0236, Bostr.18473s0241, Bostr.18473s0247, Bostr.18473s0248, Bostr.18473s0270, Bostr.18473s0271, Bostr.18473s0315, Bostr.18473s0322, Bostr.18473s0387, Bostr.19424s0027, Bostr.19424s0028, Bostr.19424s0111, Bostr.19424s0233, Bostr.19424s0262,
Bostr.19424s0351, Bostr.19424s0488, Bostr.19424s0535, Bostr.19424s0630, Bostr.19424s0730, Bostr.19424s0806, Bostr.19424s0844, Bostr.19424s0965, Bostr.19424s1034, Bostr.19424s1102, Bostr.19424s1113, Bostr.19424s1155, Bostr.19427s0041, Bostr.20055s0041, Bostr.20055s0043, Bostr.20129s0029, Bostr.20129s0139, Bostr.20129s0166, Bostr.20129s0229, Bostr.20129s0270, Bostr.20129s0307, Bostr.20129s0314, Bostr.20129s0447, Bostr.2021s0030, Bostr.2021s0055,
Bostr.2021s0081, Bostr.2021s0088, Bostr.20311s0001, Bostr.20505s0037, Bostr.20505s0082, Bostr.20903s0072, Bostr.20903s0088, Bostr.20903s0148, Bostr.20910s0015, Bostr.2128s0009, Bostr.22157s0001, Bostr.22157s0155, Bostr.22157s0172, Bostr.22252s0002, Bostr.22252s0088, Bostr.22252s0114, Bostr.22252s0159, Bostr.23204s0001, Bostr.23794s0026, Bostr.23794s0222, Bostr.23794s0311, Bostr.23794s0422, Bostr.23794s0473, Bostr.23794s0732, Bostr.23794s0814,
Bostr.23794s0849, Bostr.24513s0006, Bostr.24513s0045, Bostr.24513s0125, Bostr.25219s0064, Bostr.25219s0073, Bostr.25219s0131, Bostr.25219s0170, Bostr.25219s0200, Bostr.25219s0230, Bostr.25219s0300, Bostr.25219s0301, Bostr.25219s0319, Bostr.25219s0389, Bostr.25219s0542, Bostr.25219s0560, Bostr.25375s0009, Bostr.25375s0010, Bostr.25453s0001, Bostr.25463s0080, Bostr.25463s0102, Bostr.25463s0191, Bostr.25463s0265, Bostr.25463s0268, Bostr.25463s0278,
Bostr.25463s0288, Bostr.25463s0289, Bostr.25463s0303, Bostr.25463s0312, Bostr.25463s0365, Bostr.25463s0385, Bostr.25463s0423, Bostr.25494s0009, Bostr.25494s0045, Bostr.25542s0049, Bostr.25542s0079, Bostr.25542s0174, Bostr.25542s0208, Bostr.2570s0106, Bostr.2570s0192, Bostr.25849s0010, Bostr.25993s0085, Bostr.25993s0142, Bostr.25993s0202, Bostr.25993s0209, Bostr.25993s0320, Bostr.25993s0409, Bostr.25993s0474, Bostr.2618s0046, Bostr.26326s0126,
Bostr.26527s0170, Bostr.26527s0192, Bostr.26527s0195, Bostr.26527s0201, Bostr.26527s0221, Bostr.26527s0226, Bostr.26527s0454, Bostr.26527s0466, Bostr.26675s0011, Bostr.26675s0012, Bostr.26675s0053, Bostr.26675s0306, Bostr.26833s0034, Bostr.26833s0161, Bostr.26833s0191, Bostr.26833s0212, Bostr.26833s0313, Bostr.26833s0447, Bostr.26833s0504, Bostr.26833s0556, Bostr.26833s0593, Bostr.26833s0619, Bostr.26833s0638, Bostr.26833s0642, Bostr.26833s0691,
Bostr.26833s0862, Bostr.26959s0067, Bostr.26959s0072, Bostr.26959s0090, Bostr.26959s0124, Bostr.26959s0188, Bostr.26959s0193, Bostr.26959s0204, Bostr.26959s0302, Bostr.26959s0371, Bostr.26959s0427, Bostr.27895s0060, Bostr.27895s0125, Bostr.27895s0131, Bostr.27991s0077, Bostr.27991s0136, Bostr.28625s0039, Bostr.28625s0293, Bostr.28794s0013, Bostr.2902s0005, Bostr.2902s0031, Bostr.2902s0045, Bostr.2902s0049, Bostr.2902s0118, Bostr.2902s0307,
Bostr.2902s0384, Bostr.2902s0391, Bostr.29044s0057, Bostr.29044s0081, Bostr.29044s0121, Bostr.29223s0009, Bostr.29223s0071, Bostr.29223s0079, Bostr.29223s0088, Bostr.29223s0109, Bostr.29223s0112, Bostr.29223s0173, Bostr.29246s0043, Bostr.29246s0047, Bostr.29514s0002, Bostr.2978s0003, Bostr.29827s0039, Bostr.29827s0095, Bostr.29827s0187, Bostr.29827s0215, Bostr.2983s0030, Bostr.2983s0042, Bostr.2983s0045, Bostr.2983s0067, Bostr.2983s0106,
Bostr.2983s0193, Bostr.30057s0039, Bostr.30057s0102, Bostr.30057s0103, Bostr.30275s0012, Bostr.30275s0335, Bostr.30275s0492, Bostr.3148s0207, Bostr.3148s0252, Bostr.3148s0263, Bostr.3279s0026, Bostr.3288s0076, Bostr.3288s0077, Bostr.3359s0029, Bostr.3359s0038, Bostr.3359s0146, Bostr.3640s0009, Bostr.3640s0036, Bostr.3640s0174, Bostr.3640s0175, Bostr.3751s0012, Bostr.4485s0005, Bostr.5022s0015, Bostr.5022s0020, Bostr.5022s0057,
Bostr.5022s0058, Bostr.5325s0050, Bostr.5342s0020, Bostr.5763s0012, Bostr.5763s0041, Bostr.6251s0108, Bostr.6864s0025, Bostr.6864s0027, Bostr.6864s0042, Bostr.6864s0043, Bostr.6864s0044, Bostr.6864s0062, Bostr.6864s0088, Bostr.6864s0292, Bostr.7128s0050, Bostr.7128s0104, Bostr.7128s0236, Bostr.7128s0277, Bostr.7128s0278, Bostr.7128s0457, Bostr.7128s0507, Bostr.7128s0521, Bostr.7128s0558, Bostr.7128s0573, Bostr.7128s0592,
Bostr.7200s0031, Bostr.7200s0191, Bostr.7365s0035, Bostr.7867s0060, Bostr.7867s0089, Bostr.7867s0197, Bostr.7867s0223, Bostr.7867s0250, Bostr.7867s0256, Bostr.7867s0315, Bostr.7867s0329, Bostr.7867s0330, Bostr.7867s0375, Bostr.7867s0387, Bostr.7867s0436, Bostr.7867s0550, Bostr.7867s0588, Bostr.7867s0640, Bostr.7867s0641, Bostr.7867s0685, Bostr.7867s0795, Bostr.7867s0813, Bostr.7867s0848, Bostr.7867s0864, Bostr.7867s0982,
Bostr.7867s0993, Bostr.7867s1014, Bostr.7867s1015, Bostr.7867s1021, Bostr.7867s1098, Bostr.7867s1099, Bostr.7867s1121, Bostr.7867s1144, Bostr.7867s1188, Bostr.7867s1582, Bostr.7867s1635, Bostr.7903s0080, Bostr.7903s0099, Bostr.7903s0118, Bostr.8169s0024, Bostr.8169s0041, Bostr.8819s0169, Bostr.8819s0180, Bostr.9600s0002, Bostr.9600s0031, Bostr.9638s0009, Bostr.9638s0047, Bostr.9638s0056, Bostr.9638s0106, Bostr.9638s0118
